Benzoate degradation in unclassified Anaeroplasmataceae (metagenomic species pangenome msp_1890)
Subsystem of Gut microbiome atlas model msp_1890, a genome-scale metabolic model of unclassified Anaeroplasmataceae (metagenomic species pangenome msp_1890). It holds 5 reactions.
The model file names no subsystems; reactions are grouped by the subsystem or pathway that their identifiers have in BiGG, VMH, KEGG or MetaCyc, so a group may be only a fragment of its pathway.

- 4-Carboxy-4-hydroxy-2-oxoadipate => Pyruvate + Oxaloacetate in the cytosol. 4-Hydroxy-4-carboxymethyl-2-oxoglutarate pyruvate-lyase (EC 4.1.3.17), no gene assigned.
- 2 Pyruvate => Parapyruvate in the cytosol. 4-Hydroxy-4-methyl-2-oxoglutarate pyruvate-lyase (EC 4.1.3.17), no gene assigned.
- NADPH + O2 + 2 H+ + 4-Hydroxybenzoate => H2O + NADP + CO2 + Quinol in the cytosol. 4-hydroxybenzoate,NADPH:oxygen oxidoreductase (1-hydroxylating, (EC 1.14.13.64), no gene assigned.
- H+ + Glutaconyl-1-CoA => CO2 + Crotonyl-CoA in the cytosol. Glutaconyl-1-CoA carboxy-lyase (EC 4.1.1.70), no gene assigned.
- H+ + 4-Carboxymuconolactone <=> CO2 + 3-oxoadipate-enol-lactone in the cytosol. 4-Carboxymuconolactone carboxy-lyase (EC 4.1.1.44), no gene assigned.